Organism: Microterricola viridarii ERGS5 02, genome GCF_001542775.1 (Actinomycetota); 2 of 2 orthologous groups of one pathway present.

- AdhE, Succinate-semialdehyde dehydrogenase (COG1012; EC 1.2.1.16): AWU67_RS02605 (WP_067226396.1, 690 aa), AWU67_RS02840 (WP_067226511.1, 477 aa), AWU67_RS02905 (WP_067226545.1, 516 aa), AWU67_RS03690 (WP_067226807.1, 503 aa), AWU67_RS03695 (WP_067226808.1, 286 aa), AWU67_RS03775 (WP_067226821.1, 451 aa), AWU67_RS08425 (WP_067227852.1, 458 aa), AWU67_RS11175 (WP_067228935.1, 495 aa), AWU67_RS11370 (WP_067229023.1, 470 aa), AWU67_RS11425 (WP_082716942.1, 498 aa), AWU67_RS12965 (WP_067229802.1, 453 aa), AWU67_RS13120 (WP_067229887.1, 493 aa), AWU67_RS15255 (WP_067232911.1, 1238 aa), AWU67_RS15375 (WP_067231066.1, 482 aa), AWU67_RS15585 (WP_082717073.1, 500 aa), AWU67_RS16015 (WP_067231384.1, 499 aa), AWU67_RS16670 (WP_067231725.1, 492 aa)
- PutA, Proline dehydrogenase (COG0506; EC 1.5.5.2): AWU67_RS15255 (WP_067232911.1, 1238 aa)

Pathway or system: Proline degradation.
